# Rnasel
Organism: Mus musculus (translated from human by orthology)
Identifier: Q05921
Protein name: 2-5A-dependent ribonuclease

Regulation collected from pathway and interaction resources:
- Brca1 (Breast cancer type 1 susceptibility protein homolog) induces transcription of Rnasel [SIGNOR, TRRUST; PMID 15940267]
- Foxp3 (Forkhead box protein P3) regulates transcription of Rnasel [HTRIdb; PMID 20554955]
- Binding partners, no direction known: Rnasel [DIP, HINT; PMID 24578532, 23084743]